Flp/Tad pili in Chitinibacter bivalviorum 2T18

Genome GCF_013403565.1 (Betaproteobacteria); 1 of 12 orthologous groups present.

- TadD, Flp/Tad pilus assembly pilotin TadD, contains TPR repeats (COG5010): HQ393_RS07515 (WP_218871332.1, 370 aa), HQ393_RS12040 (WP_179355409.1, 580 aa)
Not found in this genome: CpaA (COG4960), CpaB (COG3745), CpaC (COG4964), CpaE (COG4963), CpaF (COG4962), Flp (COG3847), RcpB (COG6008), TadB (COG4965), TadC (COG2064), TadE (COG4961), TadF (COG6007)
